Chorismate biosynthesis in Cupriavidus phytorum

Class: Metabolic intermediate biosynthesis. Proteins placed by automatic annotation (unreviewed entries).

Sub-pathway: chorismate from D-erythrose 4-phosphate and phosphoenolpyruvate
Step 1 of 7: 3-deoxy-7-phosphoheptulonate synthase (EC 2.5.1.54). Genes: C7416_105121 (A0A1C3VC87)
  D-erythrose 4-phosphate + phosphoenolpyruvate + H2O = 7-phospho-2-dehydro-3-deoxy-D-arabino-heptonate + phosphate [RHEA:14717]
Step 2 of 7: 3-dehydroquinate synthase (EC 4.2.3.4). Genes: aroB (C7416_11379, A0A2W7QJX8)
  7-phospho-2-dehydro-3-deoxy-D-arabino-heptonate = 3-dehydroquinate + phosphate [RHEA:21968]
Step 3 of 7: 3-dehydroquinate dehydratase (EC 4.2.1.10). Genes: aroQ (C7416_104125, A0A2W7QU27)
  3-dehydroquinate = 3-dehydroshikimate + H2O [RHEA:21096]
Step 4 of 7: shikimate dehydrogenase (NADP(+)) (EC 1.1.1.25). Genes: aroE (C7416_104134, A0A2W7NZ83)
  shikimate + NADP(+) = 3-dehydroshikimate + NADPH + H(+) [RHEA:17737]
Step 5 of 7: shikimate kinase (EC 2.7.1.71). Genes: aroK (C7416_11378, A0A2W7NPD9), aroK (C7416_101686, A0A2W7PDT4), aroK (C7416_105341, A0A2W7PJ14)
  shikimate + ATP = 3-phosphoshikimate + ADP + H(+) [RHEA:13121]
Step 6 of 7: 3-phosphoshikimate 1-carboxyvinyltransferase (EC 2.5.1.19). Genes: aroA (C7416_103461, A0A2W7P3W7)
  3-phosphoshikimate + phosphoenolpyruvate = 5-O-(1-carboxyvinyl)-3-phosphoshikimate + phosphate [RHEA:21256]
Step 7 of 7: chorismate synthase (EC 4.2.3.5). Genes: aroC (C7416_105248, A0A2W7QS89)
  5-O-(1-carboxyvinyl)-3-phosphoshikimate = chorismate + phosphate [RHEA:21020]
